A pathway in Sus scrofa.

Interactions:
- Caffeine inhibits (ADRA1A, ADRA1B, ADRA1D)
- (ADRA1A, ADRA1B, ADRA1D) inhibits (ADCY1, ADCY2, ADCY3, ADCY4, ADCY5, ADCY6, ADCY7, ADCY8, ADCY9)
- Caffeine inhibits ADORA3
- ADORA3 inhibits (ADCY1, ADCY2, ADCY3, ADCY4, ADCY5, ADCY6, ADCY7, ADCY8, ADCY9)
- Caffeine inhibits ADORA2A
- ADORA2A stimulates (ADCY1, ADCY2, ADCY3, ADCY4, ADCY5, ADCY6, ADCY7, ADCY8, ADCY9)
- Caffeine inhibits ADORA2B
- ADORA2B stimulates (ADCY1, ADCY2, ADCY3, ADCY4, ADCY5, ADCY6, ADCY7, ADCY8, ADCY9)
- Caffeine stimulates (RYR2, RYR3)
- Ca²⁺ [endoplasmic reticulum] leads to Ca²⁺
- Ca²⁺ binds (CALM1, CALM2, CALM3 (CALM1))
- (CALM1, CALM2, CALM3 (CALM1)) stimulates NOS3
- ATP modifies cAMP (catalysed by (ADCY1, ADCY2, ADCY3, ADCY4, ADCY5, ADCY6, ADCY7, ADCY8, ADCY9))
- cAMP inhibits MYLK
- cAMP modifies AMP (catalysed by (PDE3A, PDE3B, PDE4A, PDE4B, PDE4D))
- MYLK stimulates PPP1CB:PPP1R12A:PPP1R12C complex
- PPP1CB:PPP1R12A:PPP1R12C complex inhibits [Myosin-actin interaction]
- [Myosin-actin interaction] is converted to Vasodilation
- Caffeine inhibits (PDE3A, PDE3B, PDE4A, PDE4B, PDE4D)
- Arginine modifies NO (catalysed by NOS3)
- NO leads to NO
- NO stimulates GUCY1A2:GUCY1A1:GUCY1B2 complex
- GTP modifies cGMP (catalysed by GUCY1A2:GUCY1A1:GUCY1B2 complex)
- cGMP is converted to Vasodilation

Also drawn, without a connecting line: Adenosine

Genes and proteins (31): ADRA1A, RYR2, ADRA1B, ADRA1D, ADORA3, ADCY1, ADCY2, ADCY3, ADCY4, ADCY5, ADCY6, ADCY7, ADCY8, ADCY9, ADORA2A, ADORA2B, MYLK, PPP1CB, PPP1R12A, PPP1R12C, PDE3A, PDE3B, PDE4A, PDE4B, PDE4D, NOS3, GUCY1A2, GUCY1A1, CALM1, CALM2, RYR3

Metabolites: Adenosine (CHEBI:16335), Caffeine (CHEBI:27732), ATP (CHEBI:15422), cAMP (CHEBI:17489), AMP (CHEBI:16027), Arginine (CHEBI:16467), NO (CHEBI:16480), GTP (CHEBI:15996), cGMP (CHEBI:16356), Ca²⁺ (CHEBI:29108)

Pathway name: Caffeine in blood vessels
Sus scrofa pathway, WikiPathways WP5601
This pathway was inferred from Homo sapiens pathway WP5601.gpml (WP5601_r142316) with a 93.0% conversion rate.
Classified as: vascular associated smooth muscle cell; endothelial cell; caffeine drug pathway; caffeine metabolic pathway

In vascular smooth muscle, caffeine promotes relaxation by inhibiting myosin light-chain kinase (MLCK) through cAMP elevation and activating myosin light-chain phosphatase (MLCP), reducing myosin–actin interaction.  As a nonselective adenosine receptor antagonist, caffeine blocks A₁/A₃ receptors (which normally lower cAMP) and A₂A/A₂B receptors (which normally raise cAMP), thereby altering adenylate cyclase activity.  In endothelial cells, caffeine increases intracellular Ca²⁺, activating eNOS to produce nitric oxide (NO), which diffuses to smooth muscle and stimulates cGMP signaling, further promoting vasodilation.  Inspired by Figure 1 in Kumar and Lipshultz, 2019.

Linked pathways: Myosin-actin interaction; Blood vessels; Neurons; Myocytes
Diagram labels: Mechanism of action of caffeine on:; A2A; A2B; Calmodulin; Adenylate cyclase; MLCP; sGC; Phosphodiesterases; eNOS; Endothelial cell; Vascular smooth muscle cell
Notes on components:
- ADRA1A: "A1" in source
- ADRA1B: "A1" in source
- ADRA1D: "A1" in source
- ADORA3: "A3" in source
- ADORA2A: "A3" in source
- ADORA2B: "A3" in source
- MYLK: "MLCK" in source
- PPP1CB: "MP" in source
- PPP1R12A: "MP" in source
- PPP1R12C: "MP" in source
- PDE3A: "PDEs" in source
- PDE3B: "PDEs" in source
- PDE4A: "PDEs" in source
- PDE4B: "PDEs" in source
- PDE4D: "PDEs" in source
- NOS3: "eNOS" in source
- GUCY1A2: "sGC" in source
- GUCY1A1: "sGC" in source
- GUCY1B2: "sGC" in source
- CALM1: "Calmodulin" in source
- CALM2: "Calmodulin" in source
- CALM3 (CALM1): "Calmodulin" in source
References:
- Kumar VHS et al. (2019) Caffeine and Clinical Outcomes in Premature Neonates. Children (Basel). PMID 31653108